Pathway: N-Glycan biosynthesis - Hippoglossus stenolepis (Pacific halibut)
KEGG pathway hsp00510
Organism: Hippoglossus stenolepis (Pacific halibut) (Eukaryotes > Animals > Fishes > other Teleostei)
Genes are placed on KEGG's reference pathway by orthology. The organism may not use every step.
Class: Metabolism > Glycan biosynthesis and metabolism

N-glycan precursor biosynthesis (module M00055, complete in this genome):
1) Dolichyl phosphate => N-Acetyl-D-glucosaminyldiphosphodolichol. UDP-N-acetyl-alpha-D-glucosamine + Dolichyl phosphate <=> UMP + N-Acetyl-D-glucosaminyldiphosphodolichol (R05969, EC 2.7.8.15). Catalysed by UDP-N-acetylglucosamine--dolichyl-phosphate N-acetylglucosaminephosphotransferase: dpagt1 (118122536).
2) N-Acetyl-D-glucosaminyldiphosphodolichol => N,N'-Chitobiosyldiphosphodolichol. UDP-N-acetyl-D-glucosamine + N-Acetyl-D-glucosaminyldiphosphodolichol <=> UDP + N,N'-Chitobiosyldiphosphodolichol (R05970, EC 2.4.1.141). Catalysed by beta-1,4-N-acetylglucosaminyltransferase: alg13 (118115216); beta-1,4-N-acetylglucosaminyltransferase: alg14 (118098808).
3) N,N'-Chitobiosyldiphosphodolichol => (GlcNAc)2 (Man)1 (PP-Dol)1. GDP-D-mannose + N,N'-Chitobiosyldiphosphodolichol <=> GDP + G00003 (R05972, EC 2.4.1.142). Catalysed by beta-1,4-mannosyltransferase: alg1 (118123985).
4) (GlcNAc)2 (Man)1 (PP-Dol)1 => (GlcNAc)2 (Man)2 (PP-Dol)1. GDP-D-mannose + G00003 <=> GDP + G00004 (R05973, EC 2.4.1.132). Catalysed by alpha-1,3/alpha-1,6-mannosyltransferase: alg2 (118113903).
5) (GlcNAc)2 (Man)2 (PP-Dol)1 => (GlcNAc)2 (Man)3 (PP-Dol)1. GDP-D-mannose + G00004 <=> GDP + G00005 (R06238, EC 2.4.1.257). Catalysed by alpha-1,3/alpha-1,6-mannosyltransferase: alg2.
6) (GlcNAc)2 (Man)3 (PP-Dol)1 => (GlcNAc)2 (Man)4 (PP-Dol)1. G00005 + GDP-D-mannose <=> G10526 + GDP (R06127, EC 2.4.1.131). Catalysed by alpha-1,2-mannosyltransferase: alg11 (118103142), 118120451.
7) (GlcNAc)2 (Man)4 (PP-Dol)1 => (GlcNAc)2 (Man)5 (PP-Dol)1. G10526 + GDP-D-mannose <=> G00006 + GDP (R06128, EC 2.4.1.131). Catalysed by alpha-1,2-mannosyltransferase: alg11, 118120451.
8) (GlcNAc)2 (Man)5 (PP-Dol)1 => (GlcNAc)2 (Man)6 (PP-Dol)1. Dolichyl phosphate D-mannose + G00006 <=> Dolichyl phosphate + G10595 (R06258, EC 2.4.1.258). Catalysed by alpha-1,3-mannosyltransferase: alg3 (118117529).
9) (GlcNAc)2 (Man)6 (PP-Dol)1 => (GlcNAc)2 (Man)7 (PP-Dol)1. Dolichyl phosphate D-mannose + G10595 <=> Dolichyl phosphate + G10596 (R06259, EC 2.4.1.259). Catalysed by alpha-1,2-mannosyltransferase: alg9 (118122313).
10) (GlcNAc)2 (Man)7 (PP-Dol)1 => (GlcNAc)2 (Man)8 (PP-Dol)1. Dolichyl phosphate D-mannose + G10596 <=> Dolichyl phosphate + G10597 (R06260, EC 2.4.1.260). Catalysed by alpha-1,6-mannosyltransferase: alg12 (118101401).
11) (GlcNAc)2 (Man)8 (PP-Dol)1 => (GlcNAc)2 (Man)9 (PP-Dol)1. Dolichyl phosphate D-mannose + G10597 <=> Dolichyl phosphate + G00007 (R06261, EC 2.4.1.261). Catalysed by alpha-1,2-mannosyltransferase: alg9.
12) From the substrate of step 1: Dolichyl phosphate => Dolichyl beta-D-glucosyl phosphate. UDP-glucose + Dolichyl phosphate <=> UDP + Dolichyl beta-D-glucosyl phosphate (R01005, EC 2.4.1.117). Catalysed by dolichyl-phosphate beta-glucosyltransferase: alg5 (118122628).
13) Dolichyl beta-D-glucosyl phosphate + (GlcNAc)2 (Man)9 (PP-Dol)1 => (Glc)1 (GlcNAc)2 (Man)9 (PP-Dol)1. Dolichyl D-glucosyl phosphate + G00007 <=> Dolichyl phosphate + G10598 (R06262, EC 2.4.1.267). Catalysed by alpha-1,3-glucosyltransferase: alg6 (118121128).
14) (Glc)1 (GlcNAc)2 (Man)9 (PP-Dol)1 => (Glc)2 (GlcNAc)2 (Man)9 (PP-Dol)1. Dolichyl D-glucosyl phosphate + G10598 <=> Dolichyl phosphate + G10599 (R06263, EC 2.4.1.265). Catalysed by alpha-1,3-glucosyltransferase: alg8 (124854919).
15) (Glc)2 (GlcNAc)2 (Man)9 (PP-Dol)1 => (Glc)3 (GlcNAc)2 (Man)9 (PP-Dol)1. Dolichyl D-glucosyl phosphate + G10599 <=> Dolichyl phosphate + G00008 (R06264, EC 2.4.1.256). Catalysed by alpha-1,2-glucosyltransferase: alg10 (118101512).

N-glycan biosynthesis, complex type (module M00075, complete in this genome):
1) (GlcNAc)3 (Man)5 (Asn)1 => (GlcNAc)3 (Man)3 (Asn)1. G00013 + 2 H2O <=> G00014 + 2 alpha-D-Mannose (R05984, EC 3.2.1.114). Catalysed by alpha-mannosidase II: man2a2 (118109956), man2a1 (118125907).
2) (GlcNAc)3 (Man)3 (Asn)1 => (GlcNAc)4 (Man)3 (Asn)1. UDP-N-acetyl-D-glucosamine + G00014 <=> UDP + G00015 (R05985, EC 2.4.1.143). Catalysed by alpha-1,6-mannosyl-glycoprotein beta-1,2-N-acetylglucosaminyltransferase: si:ch73-91k6.2 (118099414), mgat2 (118099590).
3) (GlcNAc)4 (Man)3 (Asn)1 => (GlcNAc)5 (Man)3 (Asn)1. UDP-N-acetyl-D-glucosamine + G00015 <=> UDP + G00019 (R05986, EC 2.4.1.144). Catalysed by beta-1,4-mannosyl-glycoprotein beta-1,4-N-acetylglucosaminyltransferase: mgat3b (118100355).
4) From the product of step 2: (GlcNAc)4 (Man)3 (Asn)1 => (GlcNAc)5 (Man)3 (Asn)1. UDP-N-acetyl-D-glucosamine + G00015 <=> UDP + G00020 (R05987, EC 2.4.1.145). Catalysed by alpha-1,3-mannosylglycoprotein beta-1,4-N-acetylglucosaminyltransferase A/B: 118112749, mgat4a (118119826).
5) (GlcNAc)5 (Man)3 (Asn)1 => (GlcNAc)6 (Man)3 (Asn)1. UDP-N-acetyl-D-glucosamine + G00020 <=> UDP + G00021 (R05991, EC 2.4.1.155). Catalysed by alpha-1,3(6)-mannosylglycoprotein beta-1,6-N-acetyl-glucosaminyltransferase: mgat5 (118103351), 118120478; mannosyl alpha-1,6-glycoprotein beta-1,6-N-acetyl-glucosaminyltransferase, isozyme B: 118122819.
6) (GlcNAc)6 (Man)3 (Asn)1 => (GlcNAc)7 (Man)3 (Asn)1. UDP-N-acetyl-D-glucosamine + G00021 <=> UDP + G00022 (R05992, EC 2.4.1.201). Catalysed by alpha-1,3-mannosylglycoprotein beta-1,4-N-acetylglucosaminyltransferase C: mgat4c (118109043), 118109797, zgc:101663 (118110945).
7) From the product of step 2: (GlcNAc)4 (Man)3 (Asn)1 => Core fucose. GDP-L-fucose + G00015 <=> GDP + Core fucose (R05988, EC 2.4.1.68). Catalysed by glycoprotein 6-alpha-L-fucosyltransferase: fut8b (118099428).
8) Core fucose => (Gal)2 (GlcNAc)4 (LFuc)1 (Man)3 (Asn)1. 2 UDP-D-galactose + Core fucose <=> 2 UDP + G00017 (R05989, EC 2.4.1.38). Catalysed by beta-1,4-galactosyltransferase 1: 118098933, b4galt1l (118112533); beta-1,4-galactosyltransferase 2: b4galt2 (118118390); beta-1,4-galactosyltransferase 3: b4galt3 (118111034), si:dkey-199f5.8 (118114391).
9) (Gal)2 (GlcNAc)4 (LFuc)1 (Man)3 (Asn)1 => DS 3. 2 CMP-N-acetylneuraminate + G00017 <=> 2 CMP + DS 3 (R05990, EC 2.4.3.1). Catalysed by beta-galactoside alpha-2,6-sialyltransferase (sialyltransferase 1): st6gal1 (118122276).

N-glycan precursor trimming (module M00073, complete in this genome):
1) (Glc)3 (GlcNAc)2 (Man)9 (Asn)1 => (Glc)2 (GlcNAc)2 (Man)9 (Asn)1. H2O + G00009 <=> beta-D-Glucose + G00171 (R05979, EC 3.2.1.106). Catalysed by mannosyl-oligosaccharide glucosidase: mogs (118125551).
2) (Glc)2 (GlcNAc)2 (Man)9 (Asn)1 => (Glc)1 (GlcNAc)2 (Man)9 (Asn)1. H2O + G00171 <=> D-Glucose + G00010 (R05980, EC 3.2.1.207). Catalysed by mannosyl-oligosaccharide alpha-1,3-glucosidase: ganabb (118112435).
3) (Glc)1 (GlcNAc)2 (Man)9 (Asn)1 => (GlcNAc)2 (Man)9 (Asn)1. H2O + G00010 <=> D-Glucose + G00011 (R05981, EC 3.2.1.207). Catalysed by mannosyl-oligosaccharide alpha-1,3-glucosidase: ganabb.
4) (GlcNAc)2 (Man)9 (Asn)1 => (GlcNAc)2 (Man)8 (Asn)1. H2O + G00011 <=> D-Mannose + G10694 (R06722, EC 3.2.1.209). Catalysed by endoplasmic reticulum Man9GlcNAc2 1,2-alpha-mannosidase: man1b1b (118114997), man1b1a (118125686).
5) (GlcNAc)2 (Man)8 (Asn)1 => (GlcNAc)2 (Man)5 (Asn)1. G10694 + 3 H2O <=> G00012 + 3 D-Mannose (R12479, EC 3.2.1.113). Catalysed by mannosyl-oligosaccharide alpha-1,2-mannosidase: man1a1 (118099380), 118113363, man1a2 (118119770).

Further reactions:
- (Glc)3 (GlcNAc)2 (Man)9 (PP-Dol)1 + Protein asparagine => Dolichyl diphosphate + (Glc)3 (GlcNAc)2 (Man)9 (Asn)1. Protein asparagine + G00008 <=> Dolichyl diphosphate + G00009 (R05976, EC 2.4.99.18). Catalysed by dolichyl-diphosphooligosaccharide---protein glycosyltransferase subunit 4: ost4 (118099194); dolichyl-diphosphooligosaccharide---protein glycosyltransferase: stt3a (118122118), stt3b (118125212); dolichyl-diphosphooligosaccharide---protein glycosyltransferase subunit 1 (ribophorin I): rpn1 (118105115); dolichyl-diphosphooligosaccharide---protein glycosyltransferase subunit 2 (ribophorin II): rpn2 (118105180); dolichyl-diphosphooligosaccharide---protein glycosyltransferase subunit DAD1/OST2: dad1 (118118162); dolichyl-diphosphooligosaccharide---protein glycosyltransferase subunit DDOST/WBP1: ddost (118110911); dolichyl-diphosphooligosaccharide---protein glycosyltransferase subunit MAGT1/TUSC3: 118111935, tusc3 (118125115); oligosaccharyltransferase complex subunit OSTC: ostc (118102450); transmembrane protein 258: tmem258 (118110266); dolichyl-diphosphooligosaccharide--protein glycosyltransferase subunit KCP2: krtcap2 (118114131).
- Dolichol => Dolichyl phosphate. CTP + Dolichol <=> CDP + Dolichyl phosphate (R01018, EC 2.7.1.108). Catalysed by dolichol kinase: dolk (118125904).
- GDP-mannose + Dolichyl phosphate => Dolichyl phosphate D-mannose. GDP-mannose + Dolichyl phosphate <=> GDP + Dolichyl phosphate D-mannose (R01009, EC 2.4.1.83). Catalysed by dolichol-phosphate mannosyltransferase: dpm1 (118110906); dolichol phosphate-mannose biosynthesis regulatory protein: dpm2 (118098194); dolichol-phosphate mannosyltransferase subunit 3: dpm3 (118125174).
- (GlcNAc)2 (Man)5 (Asn)1 => (GlcNAc)3 (Man)5 (Asn)1. UDP-N-acetyl-D-glucosamine + G00012 <=> UDP + G00013 (R05983, EC 2.4.1.101). Catalysed by alpha-1,3-mannosyl-glycoprotein beta-1,2-N-acetylglucosaminyltransferase: mgat1a (118113759), mgat1b (118124428).
- Dolichyl diphosphate => Dolichyl phosphate. Dolichyl diphosphate + H2O <=> Dolichyl phosphate + Orthophosphate (R01004, EC 3.6.1.43). Catalysed by dolichyldiphosphatase: dolpp1 (118098086).
- Polyprenol => Dolichol. Dolichol + NADP+ <=> Polyprenol + NADPH + H+ (R12299, EC 1.3.1.94). Catalysed by 3-oxo-5-alpha-steroid 4-dehydrogenase 3 / polyprenol reductase: srd5a3 (118120641).
- Polyprenol => ditrans,polycis-Polyprenal. Polyprenol + NAD+ <=> ditrans,polycis-Polyprenal + NADH + H+ (R13402, EC 1.1.1.441). Catalysed by polyprenol dehydrogenase [NAD(P)H]: dhrsx (118103583), 118119622.
- ditrans,polycis-Polyprenal => Dolichal. Dolichal + NADP+ <=> ditrans,polycis-Polyprenal + NADPH + H+ (R13444, EC 1.3.1.94). Catalysed by 3-oxo-5-alpha-steroid 4-dehydrogenase 3 / polyprenol reductase: srd5a3.
- Dolichal => Dolichol. Dolichol + NADP+ <=> Dolichal + NADPH + H+ (R13403, EC 1.1.1.441). Catalysed by polyprenol dehydrogenase [NAD(P)H]: dhrsx, 118119622.

Interactions and regulation (reference wiring, genes placed by orthology):
- man1b1b/man1b1a is linked to man1a1/man1a2/118113363 [MAN1A_C] (relation type not given).
- man1a1/man1a2/118113363 [MAN1A_C] is linked to mgat1a/mgat1b (relation type not given).

Other genes on the map:
- st6gal2a (118120047): beta-galactoside alpha-2,6-sialyltransferase 2 [K00779; EC 2.4.3.1]

Modules complete in this genome:
- N-glycan precursor biosynthesis (M00055)
- N-glycosylation by oligosaccharyltransferase (M00072)
- N-glycan precursor trimming (M00073)
- N-glycan biosynthesis, complex type (M00075)
